UDP-alpha-D-xylose biosynthesis in Aquipluma nitroreducens

Class: Nucleotide-sugar biosynthesis. Proteins placed by automatic annotation (unreviewed entries).

Other members. Genes: AQPE_4989 (A0A5K7SH36)
